# Aminopropylcadaverine Biosynthesis (SMP0471036, PW491470)

Organism: Alistipes indistinctus YIT 12060
Category: Metabolite Pathway / Metabolic
Propagated by homology from SMP0002053

## Description
Aminopropylcadaverine, a polyamine, is the final product of aminopropylcadaverine biosynthesis pathway. Polyamines are involved in protein synthesis, DNA and RNA related processes, as well as the facilitation of cell stress resistance and membrane integrity; therefore polyamines are essential for cell growth. In this pathway, L-lysine is produced by lysine biosynthesis, then lysine decarboxylase will convert L-lysine into cadaverine. In the final step, spermidine synthase will catalyze cadaverine and decarboxy-SAM to aminopropylcadaverine as well as 5'-Methylthioadenosine.

## Genes in the diagram
HMPREF9450_01198

## Compounds and other labels in the diagram
5'-Methylthioadenosine; Aminopropylcadaverine; Cadaverine; Carbon dioxide; Decarboxy-SAM; Hydrogen Ion; L-Lysine